Riboflavin biosynthesis in Streptomyces himastatinicus ATCC 53653

Class: Cofactor biosynthesis. Proteins placed by automatic annotation (unreviewed entries).

Sub-pathway: 2-hydroxy-3-oxobutyl phosphate from D-ribulose 5-phosphate
Step 1 of 1: 3,4-dihydroxy-2-butanone-4-phosphate synthase (EC 4.1.99.12); GTP cyclohydrolase II (EC 3.5.4.25). Genes: ribBA (SSOG_01477, D9WN55)
  D-ribulose 5-phosphate = (2S)-2-hydroxy-3-oxobutyl phosphate + formate + H(+) [RHEA:18457]
  GTP + 4 H2O = 2,5-diamino-6-hydroxy-4-(5-phosphoribosylamino)-pyrimidine + formate + 2 phosphate + 3 H(+) [RHEA:23704]

Sub-pathway: 5-amino-6-(D-ribitylamino)uracil from GTP
Step 1 of 4: GTP cyclohydrolase II (EC 3.5.4.25). Genes: ribA (SSOG_07057, D9WF33)
  GTP + 4 H2O = 2,5-diamino-6-hydroxy-4-(5-phosphoribosylamino)-pyrimidine + formate + 2 phosphate + 3 H(+) [RHEA:23704]
Step 2 of 4: diaminohydroxyphosphoribosylaminopyrimidine deaminase (EC 3.5.4.26); 5-amino-6-(5-phosphoribosylamino)uracil reductase (EC 1.1.1.193). Genes: SSOG_01480 (D9WPA3)
  2,5-diamino-6-hydroxy-4-(5-phosphoribosylamino)-pyrimidine + H2O + H(+) = 5-amino-6-(5-phospho-D-ribosylamino)uracil + NH4(+) [RHEA:21868]
  5-amino-6-(5-phospho-D-ribitylamino)uracil + NADP(+) = 5-amino-6-(5-phospho-D-ribosylamino)uracil + NADPH + H(+) [RHEA:17845]

Sub-pathway: riboflavin from 2-hydroxy-3-oxobutyl phosphate and 5-amino-6-(D-ribitylamino)uracil
Step 1 of 2: 6,7-dimethyl-8-ribityllumazine synthase (EC 2.5.1.78). Genes: ribH (SSOG_01476, D9WN54)
  (2S)-2-hydroxy-3-oxobutyl phosphate + 5-amino-6-(D-ribitylamino)uracil = 6,7-dimethyl-8-(1-D-ribityl)lumazine + phosphate + 2 H2O + H(+) [RHEA:26152]

Not placed at a step:
Other members. Genes: SSOG_05967 (D9WT32)
